A KEGG organism pathway
Organism: Marasmius oreades (fairy-ring mushroom) (Eukaryotes > Fungi > Basidiomycetes > Agaricomycetes)
Projected from a reference pathway through KEGG orthologs, so not all of it need apply to this organism.

Reaction sequence 1
1. 5-Phospho-alpha-D-ribose 1-diphosphate <=> 1-(5-Phospho-D-ribosyl)-ATP. 1-(5-Phospho-D-ribosyl)-ATP + Diphosphate <=> ATP + 5-Phospho-alpha-D-ribose 1-diphosphate (R01071, EC 2.4.2.17). Catalysed by ATP phosphoribosyltransferase: E1B28_011299 (66080374).
2. 1-(5-Phospho-D-ribosyl)-ATP => Phosphoribosyl-AMP. 1-(5-Phospho-D-ribosyl)-ATP + H2O <=> Phosphoribosyl-AMP + Diphosphate (R04035, EC 3.6.1.31). Catalysed by phosphoribosyl-ATP pyrophosphohydrolase / phosphoribosyl-AMP cyclohydrolase / histidinol dehydrogenase: E1B28_004284 (66073360).
3. Phosphoribosyl-AMP => 5-(5-Phospho-D-ribosylaminoformimino)-1-(5-phosphoribosyl)-imidazole-4-carboxamide. Phosphoribosyl-AMP + H2O <=> 5-(5-Phospho-D-ribosylaminoformimino)-1-(5-phosphoribosyl)-imidazole-4-carboxamide (R04037, EC 3.5.4.19). Catalysed by phosphoribosyl-ATP pyrophosphohydrolase / phosphoribosyl-AMP cyclohydrolase / histidinol dehydrogenase: E1B28_004284.
4. 5-(5-Phospho-D-ribosylaminoformimino)-1-(5-phosphoribosyl)-imidazole-4-carboxamide <=> N-(5'-Phospho-D-1'-ribulosylformimino)-5-amino-1-(5''-phospho-D-ribosyl)-4-imidazolecarboxamide (R04640, EC 5.3.1.16). Catalysed by phosphoribosylformimino-5-aminoimidazole carboxamide ribotide isomerase: E1B28_004359 (66073435).
5. N-(5'-Phospho-D-1'-ribulosylformimino)-5-amino-1-(5''-phospho-D-ribosyl)-4-imidazolecarboxamide => D-erythro-1-(Imidazol-4-yl)glycerol 3-phosphate. N-(5'-Phospho-D-1'-ribulosylformimino)-5-amino-1-(5''-phospho-D-ribosyl)-4-imidazolecarboxamide + L-Glutamine <=> D-erythro-1-(Imidazol-4-yl)glycerol 3-phosphate + 1-(5'-Phosphoribosyl)-5-amino-4-imidazolecarboxamide + L-Glutamate (R04558, EC 4.3.2.10). Catalysed by imidazole glycerol-phosphate synthase: E1B28_001017 (66070093).
6. D-erythro-1-(Imidazol-4-yl)glycerol 3-phosphate => 3-(Imidazol-4-yl)-2-oxopropyl phosphate. D-erythro-1-(Imidazol-4-yl)glycerol 3-phosphate <=> 3-(Imidazol-4-yl)-2-oxopropyl phosphate + H2O (R03457, EC 4.2.1.19). Catalysed by imidazoleglycerol-phosphate dehydratase: HIS3 (66071650).
7. 3-(Imidazol-4-yl)-2-oxopropyl phosphate <=> L-Histidinol phosphate. L-Histidinol phosphate + 2-Oxoglutarate <=> 3-(Imidazol-4-yl)-2-oxopropyl phosphate + L-Glutamate (R03243, EC 2.6.1.9). Catalysed by histidinol-phosphate aminotransferase: E1B28_011417 (66080492).
8. L-Histidinol phosphate => L-Histidinol. L-Histidinol phosphate + H2O <=> L-Histidinol + Orthophosphate (R03013, EC 3.1.3.15). Catalysed by histidinol-phosphatase (PHP family): E1B28_011658 (66080733).
9. L-Histidinol => L-Histidinal. L-Histidinol + NAD+ <=> L-Histidinal + NADH + H+ (R03012, EC 1.1.1.23). Catalysed by phosphoribosyl-ATP pyrophosphohydrolase / phosphoribosyl-AMP cyclohydrolase / histidinol dehydrogenase: E1B28_004284.
10. L-Histidinal => L-Histidine. L-Histidinal + H2O + NAD+ <=> L-Histidine + NADH + H+ (R01163, EC 1.1.1.23). Catalysed by phosphoribosyl-ATP pyrophosphohydrolase / phosphoribosyl-AMP cyclohydrolase / histidinol dehydrogenase: E1B28_004284.

Reaction sequence 2
1. L-Histidine => Hercynine. L-Histidine + 3 S-Adenosyl-L-methionine + H+ <=> Hercynine + 3 S-Adenosyl-L-homocysteine (R01169, EC 2.1.1.44). Catalysed by L-histidine Nalpha-methyltransferase / hercynylcysteine S-oxide synthase: E1B28_012164 (66081239).
2. Hercynine => S-(Hercyn-2-yl)-L-cysteine S-oxide. Hercynine + L-Cysteine + Oxygen <=> S-(Hercyn-2-yl)-L-cysteine S-oxide + H2O (R11014, EC 1.21.3.10). Catalysed by L-histidine Nalpha-methyltransferase / hercynylcysteine S-oxide synthase: E1B28_012164.
3. S-(Hercyn-2-yl)-L-cysteine S-oxide => Ergothioneine. S-(Hercyn-2-yl)-L-cysteine S-oxide + Reduced acceptor <=> Ergothioneine + Pyruvate + Ammonia + Acceptor (R11023, EC 4.4.1.36). Catalysed by hercynylcysteine S-oxide lyase: E1B28_006252 (66075328), E1B28_013754 (66082829).

Further reactions
* Imidazole-4-acetaldehyde => Imidazole-4-acetate. Imidazole-4-acetaldehyde + NAD+ + H2O <=> Imidazole-4-acetate + NADH + H+ (R04065, EC 1.2.1.3). Catalysed by aldehyde dehydrogenase (NAD+): E1B28_001181 (66070257), E1B28_002155 (66071231), E1B28_004448 (66073524), E1B28_005261 (66074337), E1B28_005280 (66074356), E1B28_005282 (66074358), E1B28_005629 (66074705), E1B28_006037 (66075113), E1B28_009454 (66078530), E1B28_010616 (66079692), E1B28_010618 (66079694), E1B28_013156 (66082231); aldehyde dehydrogenase family 7 member A1: E1B28_006610 (66075686).
* Methylimidazole acetaldehyde => Methylimidazoleacetic acid. Methylimidazole acetaldehyde + NAD+ + H2O <=> Methylimidazoleacetic acid + NADH + H+ (R04996, EC 1.2.1.5). Catalysed by aldehyde dehydrogenase (NAD(P)+): E1B28_009537 (66078613).
* Carnosine => beta-Alanyl-N(pi)-methyl-L-histidine. S-Adenosyl-L-methionine + Carnosine <=> S-Adenosyl-L-homocysteine + beta-Alanyl-N(pi)-methyl-L-histidine (R02144, EC 2.1.1.22). Catalysed by carnosine N-methyltransferase: E1B28_006738 (66075814), E1B28_006753 (66075829).

This pathway is Histidine metabolism - Marasmius oreades (fairy-ring mushroom).
KEGG pathway more00340
Class: Metabolism > Amino acid metabolism

Modules complete in this genome
* Histidine biosynthesis, PRPP => histidine (M00026)
* Ergothioneine biosynthesis, fungi, histidine => ergothioneine (M01061)
